Purine nucleoside salvage in Bauldia litoralis

Class: Purine metabolism. Proteins placed by automatic annotation (unreviewed entries).

Other members. Genes: SAMN02982931_04470 (A0A1G6EFZ5)
